A KEGG organism pathway
Organism: Treponema peruense (Prokaryotes > Bacteria > Spirochaetota > Treponema)
Derived from the reference map by orthology, which does not show that the pathway is active here.

## Reaction sequence 1
Step 1: IMP => N6-(1,2-Dicarboxyethyl)-AMP. GTP + IMP + L-Aspartate <=> GDP + Orthophosphate + N6-(1,2-Dicarboxyethyl)-AMP (R01135, EC 6.3.4.4). Catalysed by adenylosuccinate synthase: purA (IWA51_10120).
Step 2: N6-(1,2-Dicarboxyethyl)-AMP => AMP. N6-(1,2-Dicarboxyethyl)-AMP <=> Fumarate + AMP (R01083, EC 4.3.2.2). Catalysed by adenylosuccinate lyase: IWA51_02915.
Step 3: AMP <=> ADP. ATP + AMP <=> 2 ADP (R00127, EC 2.7.4.3). Catalysed by adenylate kinase: IWA51_08950.
Step 4: ADP <=> ATP. ATP + NDP <=> ADP + Nucleoside triphosphate (R00331, EC 2.7.4.6). Catalysed by nucleoside-diphosphate kinase: ndk (IWA51_03855).

## Reaction sequence 2 (genes listed for only part of it)
Step 1: 5-Phospho-alpha-D-ribose 1-diphosphate + L-Glutamine => 5-Phosphoribosylamine. 5-Phosphoribosylamine + Diphosphate + L-Glutamate <=> L-Glutamine + 5-Phospho-alpha-D-ribose 1-diphosphate + H2O (R01072, EC 2.4.2.14). Catalysed by amidophosphoribosyltransferase: IWA51_01990.
Step 2: 5-Phosphoribosylamine => 5'-Phosphoribosylglycinamide. ATP + 5-Phosphoribosylamine + Glycine <=> ADP + Orthophosphate + 5'-Phosphoribosylglycinamide (R04144, EC 6.3.4.13). Catalysed by phosphoribosylamine---glycine ligase: purD (IWA51_02600).
Step 3: 5'-Phosphoribosylglycinamide => 5'-Phosphoribosyl-N-formylglycinamide. 10-Formyltetrahydrofolate + 5'-Phosphoribosylglycinamide <=> Tetrahydrofolate + 5'-Phosphoribosyl-N-formylglycinamide (R04325, EC 2.1.2.2). Catalysed by phosphoribosylglycinamide formyltransferase 1: purN (IWA51_02000).
Step 4: 5'-Phosphoribosyl-N-formylglycinamide => 2-(Formamido)-N1-(5'-phosphoribosyl)acetamidine. ATP + 5'-Phosphoribosyl-N-formylglycinamide + L-Glutamine + H2O <=> ADP + Orthophosphate + 2-(Formamido)-N1-(5'-phosphoribosyl)acetamidine + L-Glutamate (R04463, EC 6.3.5.3). Catalysed by phosphoribosylformylglycinamidine synthase: IWA51_01695.
Step 5: 2-(Formamido)-N1-(5'-phosphoribosyl)acetamidine => Aminoimidazole ribotide. ATP + 2-(Formamido)-N1-(5'-phosphoribosyl)acetamidine <=> ADP + Orthophosphate + Aminoimidazole ribotide (R04208, EC 6.3.3.1). Catalysed by phosphoribosylformylglycinamidine cyclo-ligase: IWA51_01995.
Step 6: Aminoimidazole ribotide => 5-Carboxyamino-1-(5-phospho-D-ribosyl)imidazole. Reaction R07404. No gene is listed for this step.
Step 7: 5-Carboxyamino-1-(5-phospho-D-ribosyl)imidazole <=> 1-(5-Phospho-D-ribosyl)-5-amino-4-imidazolecarboxylate (R07405, EC 5.4.99.18). Catalysed by 5-(carboxyamino)imidazole ribonucleotide mutase: purE (IWA51_01985).
Step 8: 1-(5-Phospho-D-ribosyl)-5-amino-4-imidazolecarboxylate <=> 1-(5'-Phosphoribosyl)-5-amino-4-(N-succinocarboxamide)-imidazole. ATP + 1-(5-Phospho-D-ribosyl)-5-amino-4-imidazolecarboxylate + L-Aspartate <=> ADP + Orthophosphate + 1-(5'-Phosphoribosyl)-5-amino-4-(N-succinocarboxamide)-imidazole (R04591, EC 6.3.2.6). Catalysed by phosphoribosylaminoimidazole-succinocarboxamide synthase: IWA51_10015.
Step 9: 1-(5'-Phosphoribosyl)-5-amino-4-(N-succinocarboxamide)-imidazole <=> 1-(5'-Phosphoribosyl)-5-amino-4-imidazolecarboxamide. 1-(5'-Phosphoribosyl)-5-amino-4-(N-succinocarboxamide)-imidazole <=> Fumarate + 1-(5'-Phosphoribosyl)-5-amino-4-imidazolecarboxamide (R04559, EC 4.3.2.2). Catalysed by adenylosuccinate lyase: IWA51_02915.
Step 10: 1-(5'-Phosphoribosyl)-5-amino-4-imidazolecarboxamide => 1-(5'-Phosphoribosyl)-5-formamido-4-imidazolecarboxamide. 10-Formyltetrahydrofolate + 1-(5'-Phosphoribosyl)-5-amino-4-imidazolecarboxamide <=> Tetrahydrofolate + 1-(5'-Phosphoribosyl)-5-formamido-4-imidazolecarboxamide (R04560, EC 2.1.2.3). Catalysed by phosphoribosylaminoimidazolecarboxamide formyltransferase / IMP cyclohydrolase: IWA51_11105.
Step 11: 1-(5'-Phosphoribosyl)-5-formamido-4-imidazolecarboxamide <=> IMP. IMP + H2O <=> 1-(5'-Phosphoribosyl)-5-formamido-4-imidazolecarboxamide (R01127, EC 3.5.4.10). Catalysed by phosphoribosylaminoimidazolecarboxamide formyltransferase / IMP cyclohydrolase: IWA51_11105; IMP cyclohydrolase: IWA51_08350.

## Reaction sequence 3 (genes listed for only part of it)
Step 1: IMP => Xanthosine 5'-phosphate. IMP + NAD+ + H2O <=> Xanthosine 5'-phosphate + NADH + H+ (R01130, EC 1.1.1.205). Catalysed by IMP dehydrogenase: IWA51_10125.
Step 2: Xanthosine 5'-phosphate => GMP. ATP + Xanthosine 5'-phosphate + Ammonia <=> AMP + Diphosphate + GMP (R01230, EC 6.3.5.2). Catalysed by GMP synthase (glutamine-hydrolysing): guaA (IWA51_09265). Alternatively: ATP + Xanthosine 5'-phosphate + L-Glutamine + H2O <=> AMP + Diphosphate + GMP + L-Glutamate (R01231, EC 6.3.5.2). Catalysed by GMP synthase (glutamine-hydrolysing): guaA.
Step 3: GMP <=> GDP. Reaction R00332. No gene is listed for this step.
Step 4: GDP <=> GTP. ATP + GDP <=> ADP + GTP (R00330, EC 2.7.4.6). Catalysed by nucleoside-diphosphate kinase: ndk.

## Reaction sequence 4 (genes listed for only part of it)
Step 1: AMP => IMP. Reaction R00181. No gene is listed for this step.
Step 2: IMP => Inosine. IMP + H2O <=> Inosine + Orthophosphate (R01126, EC 3.1.3.5). Catalysed by 5'/3'-nucleotidase: IWA51_05830.
Step 3: From the substrate of step 1: AMP => Adenosine. AMP + H2O <=> Adenosine + Orthophosphate (R00183, EC 3.1.3.5). Catalysed by 5'/3'-nucleotidase: IWA51_05830.
Step 4: Adenosine => Inosine. Adenosine + H2O <=> Inosine + Ammonia (R01560, EC 3.5.4.4). Catalysed by adenosine deaminase: add (IWA51_10895); purine-nucleoside/S-methyl-5'-thioadenosine phosphorylase / adenosine deaminase: IWA51_05175.
Step 5: Inosine <=> Hypoxanthine. Inosine + Orthophosphate <=> Hypoxanthine + alpha-D-Ribose 1-phosphate (R01863, EC 2.4.2.1). Catalysed by purine-nucleoside phosphorylase: deoD (IWA51_05200); purine-nucleoside/S-methyl-5'-thioadenosine phosphorylase / adenosine deaminase: IWA51_05175.
Step 6: Hypoxanthine => Xanthine. Reaction R01768 or R01769. No gene is listed for this step.
Step 7: Xanthine => Urate. Reaction R02103 or R02107. No gene is listed for this step.

## Reaction sequence 5 (genes listed for only part of it)
Step 1: GMP => Guanosine. GMP + H2O <=> Guanosine + Orthophosphate (R01227, EC 3.1.3.5). Catalysed by 5'/3'-nucleotidase: IWA51_05830.
Step 2: Guanosine <=> Guanine. Guanosine + Orthophosphate <=> Guanine + alpha-D-Ribose 1-phosphate (R02147, EC 2.4.2.1). Catalysed by purine-nucleoside phosphorylase: deoD; purine-nucleoside/S-methyl-5'-thioadenosine phosphorylase / adenosine deaminase: IWA51_05175.
Step 3: Guanine => Xanthine. Reaction R01676. No gene is listed for this step.
Step 4: Xanthine => Urate. Reaction R02103 or R02107. No gene is listed for this step.

## Further reactions
- D-Ribose 5-phosphate => 5-Phospho-alpha-D-ribose 1-diphosphate. ATP + D-Ribose 5-phosphate <=> AMP + 5-Phospho-alpha-D-ribose 1-diphosphate (R01049, EC 2.7.6.1). Catalysed by ribose-phosphate pyrophosphokinase: prs (IWA51_09460).
- 1-(5'-Phosphoribosyl)-5-amino-4-imidazolecarboxamide <=> 5-Amino-4-imidazolecarboxyamide. 1-(5'-Phosphoribosyl)-5-amino-4-imidazolecarboxamide + Diphosphate <=> 5-Amino-4-imidazolecarboxyamide + 5-Phospho-alpha-D-ribose 1-diphosphate (R04378, EC 2.4.2.7). Catalysed by adenine phosphoribosyltransferase: IWA51_04380.
- Adenine <=> Deoxyadenosine. Deoxyadenosine + Orthophosphate <=> Adenine + 2-Deoxy-D-ribose 1-phosphate (R02557, EC 2.4.2.1). Catalysed by purine-nucleoside phosphorylase: deoD.
- dAMP <=> dADP. ATP + dAMP <=> ADP + dADP (R01547, EC 2.7.4.3). Catalysed by adenylate kinase: IWA51_08950.
- dADP <=> dATP. ATP + dADP <=> ADP + dATP (R01137, EC 2.7.4.6). Catalysed by nucleoside-diphosphate kinase: ndk.
- dAMP <=> Deoxyadenosine. dAMP + H2O <=> Deoxyadenosine + Orthophosphate (R02088, EC 3.1.3.5). Catalysed by 5'/3'-nucleotidase: IWA51_05830.
- Deoxyadenosine => Deoxyinosine. Deoxyadenosine + H2O <=> Deoxyinosine + Ammonia (R02556, EC 3.5.4.4). Catalysed by adenosine deaminase: add.
- Deoxyinosine <=> Hypoxanthine. Deoxyinosine + Orthophosphate <=> Hypoxanthine + 2-Deoxy-D-ribose 1-phosphate (R02748, EC 2.4.2.1). Catalysed by purine-nucleoside phosphorylase: deoD.
- AMP <=> Adenine. AMP + Diphosphate <=> Adenine + 5-Phospho-alpha-D-ribose 1-diphosphate (R00190, EC 2.4.2.7). Catalysed by adenine phosphoribosyltransferase: IWA51_04380.
- Adenosine <=> Adenine. Adenosine + Orthophosphate <=> Adenine + alpha-D-Ribose 1-phosphate (R01561, EC 2.4.2.1). Catalysed by purine-nucleoside phosphorylase: deoD; purine-nucleoside/S-methyl-5'-thioadenosine phosphorylase / adenosine deaminase: IWA51_05175.
- Xanthine => Xanthosine 5'-phosphate. Xanthosine 5'-phosphate + Diphosphate <=> Xanthine + 5-Phospho-alpha-D-ribose 1-diphosphate (R02142, EC 2.4.2.22). Catalysed by xanthine phosphoribosyltransferase: IWA51_11380.
- Xanthosine 5'-phosphate => Xanthosine. Xanthosine 5'-phosphate + H2O <=> Xanthosine + Orthophosphate (R02719, EC 3.1.3.5). Catalysed by 5'/3'-nucleotidase: IWA51_05830.
- Xanthosine <=> Xanthine. Xanthosine + Orthophosphate <=> Xanthine + alpha-D-Ribose 1-phosphate (R02297, EC 2.4.2.1). Catalysed by purine-nucleoside phosphorylase: deoD.
- ATP => 3',5'-Cyclic AMP. ATP <=> 3',5'-Cyclic AMP + Diphosphate (R00089, EC 4.6.1.1). Catalysed by adenylate cyclase: IWA51_00340, IWA51_10170, IWA51_11985; adenylate cyclase, class 2: cyaB (IWA51_09505).
- ATP => dATP. ATP + Formate <=> dATP + CO2 + H2O (R11634, EC 1.1.98.6). Catalysed by ribonucleoside-triphosphate reductase (formate): nrdD (IWA51_12360).
- Guanine => GMP. GMP + Diphosphate <=> Guanine + 5-Phospho-alpha-D-ribose 1-diphosphate (R01229, EC 2.4.2.22). Catalysed by xanthine phosphoribosyltransferase: IWA51_11380.
- dGDP <=> dGTP. ATP + dGDP <=> ADP + dGTP (R01857, EC 2.7.4.6). Catalysed by nucleoside-diphosphate kinase: ndk.
- dGTP => dGMP. dGTP + H2O <=> dGMP + Diphosphate (R01855, EC 3.6.1.-). Catalysed by XTP/dITP diphosphohydrolase: IWA51_05775.
- dGMP <=> Deoxyguanosine. dGMP + H2O <=> Deoxyguanosine + Orthophosphate (R01968, EC 3.1.3.5). Catalysed by 5'/3'-nucleotidase: IWA51_05830.
- N6-Succino-2-amino-2'-deoxyadenylate => dZMP. N6-Succino-2-amino-2'-deoxyadenylate <=> dZMP + Fumarate (R12851, EC 4.3.2.2). Catalysed by adenylosuccinate lyase: IWA51_02915.
- dZDP => dZTP. dZDP + ATP <=> dZTP + ADP (R12853, EC 2.7.4.6). Catalysed by nucleoside-diphosphate kinase: ndk.
- Deoxyguanosine <=> Guanine. Deoxyguanosine + Orthophosphate <=> Guanine + 2-Deoxy-D-ribose 1-phosphate (R01969, EC 2.4.2.1). Catalysed by purine-nucleoside phosphorylase: deoD.
- dGTP => Deoxyguanosine. dGTP + H2O <=> Deoxyguanosine + Triphosphate (R01856, EC 3.1.5.1). Catalysed by dGTPase: IWA51_04275.
- GTP => Guanosine 3'-diphosphate 5'-triphosphate. ATP + GTP <=> AMP + Guanosine 3'-diphosphate 5'-triphosphate (R00429, EC 2.7.6.5). Catalysed by GTP diphosphokinase / guanosine-3',5'-bis(diphosphate) 3'-diphosphatase: IWA51_09150; GTP pyrophosphokinase: IWA51_10065.
- Guanosine 3'-diphosphate 5'-triphosphate <=> Guanosine 3',5'-bis(diphosphate). Guanosine 3'-diphosphate 5'-triphosphate + H2O <=> Guanosine 3',5'-bis(diphosphate) + Orthophosphate (R03409, EC 3.6.1.11, 3.6.1.40). Catalysed by exopolyphosphatase / guanosine-5'-triphosphate,3'-diphosphate pyrophosphatase: IWA51_11920.
- Guanosine 3',5'-bis(diphosphate) <=> GDP. Guanosine 3',5'-bis(diphosphate) + H2O <=> GDP + Diphosphate (R00336, EC 3.1.7.2). Catalysed by GTP diphosphokinase / guanosine-3',5'-bis(diphosphate) 3'-diphosphatase: IWA51_09150.
- GTP => 3',5'-Cyclic GMP. GTP <=> 3',5'-Cyclic GMP + Diphosphate (R00434, EC 4.6.1.1). Catalysed by adenylate cyclase: IWA51_00340, IWA51_10170, IWA51_11985; adenylate cyclase, class 2: cyaB.
- GTP => dGTP. GTP + Formate <=> dGTP + CO2 + H2O (R11633, EC 1.1.98.6). Catalysed by ribonucleoside-triphosphate reductase (formate): nrdD.
- IDP <=> ITP. ATP + IDP <=> ADP + ITP (R00722, EC 2.7.4.6). Catalysed by nucleoside-diphosphate kinase: ndk.
- ITP => IMP. ITP + H2O <=> IMP + Diphosphate (R00720, EC 3.6.1.66). Catalysed by XTP/dITP diphosphohydrolase: IWA51_05775.
- alpha-D-Ribose 1-phosphate <=> D-Ribose 5-phosphate (R01057, EC 5.4.2.2). Catalysed by phosphoglucomutase: IWA51_08560, IWA51_08565.
- XTP => Xanthosine 5'-phosphate. XTP + H2O <=> Xanthosine 5'-phosphate + Diphosphate (R02720, EC 3.6.1.66). Catalysed by XTP/dITP diphosphohydrolase: IWA51_05775.
- dIDP <=> dITP. ATP + dIDP <=> ADP + dITP (R03530, EC 2.7.4.6). Catalysed by nucleoside-diphosphate kinase: ndk.
- dITP => 2'-Deoxyinosine 5'-phosphate. dITP + H2O <=> 2'-Deoxyinosine 5'-phosphate + Diphosphate (R03531, EC 3.6.1.66). Catalysed by XTP/dITP diphosphohydrolase: IWA51_05775.
- 3'-AMP => Adenosine. 3'-AMP + H2O <=> Adenosine + Orthophosphate (R01562, EC 3.1.3.6). Catalysed by 5'/3'-nucleotidase: IWA51_05830.
- Guanosine 3'-phosphate => Guanosine. Guanosine 3'-phosphate + H2O <=> Guanosine + Orthophosphate (R02148, EC 3.1.3.6). Catalysed by 5'/3'-nucleotidase: IWA51_05830.

This pathway is Purine metabolism - Treponema peruense.
KEGG pathway tper00230
Class: Metabolism > Nucleotide metabolism

## Modules complete in this genome
- Adenine ribonucleotide biosynthesis, IMP => ADP,ATP (M00049)
- PRPP biosynthesis, ribose-5P => PRPP (M00005)
